Organism: Planoprotostelium fungivorum. Proteins placed by automatic annotation (unreviewed entries).

Other members. Genes: PROFUN_04309 (A0A2P6NV49)

Pathway: tetrahydrobiopterin biosynthesis (cofactor biosynthesis) in Planoprotostelium fungivorum.
